RNA biosynthesis > RNA polymerase II-dependent transcription > transcription termination > R-loop removal
Cucumis sativus, MapMan bin assignment (MapMan store resource 536)

Identifier: 15.3.6.2
Parent bin: RNA biosynthesis > RNA polymerase II-dependent transcription > transcription termination
Child terms with annotated genes: RNA biosynthesis > RNA polymerase II-dependent transcription > transcription termination > R-loop removal > R-loop reader protein (ALBA1/2) (3); RNA biosynthesis > RNA polymerase II-dependent transcription > transcription termination > R-loop removal > ribonuclease (RNH1) (2); RNA biosynthesis > RNA polymerase II-dependent transcription > transcription termination > R-loop removal > type-1A topoisomerase (TOP3b) (1); RNA biosynthesis > RNA polymerase II-dependent transcription > transcription termination > R-loop removal > plastidial DNA:RNA hybrid helicase (RHON1) (1)

RNA biosynthesis > RNA polymerase II-dependent transcription > transcription termination > R-loop removal > R-loop reader protein (ALBA1/2) (3):
csav3_2g002770, csav3_3g012560, csav3_1g029920

RNA biosynthesis > RNA polymerase II-dependent transcription > transcription termination > R-loop removal > ribonuclease (RNH1) (2):
- csav3_3g042080
- csav3_5g025720

RNA biosynthesis > RNA polymerase II-dependent transcription > transcription termination > R-loop removal > type-1A topoisomerase (TOP3b) (1):
csav3_3g015890

RNA biosynthesis > RNA polymerase II-dependent transcription > transcription termination > R-loop removal > plastidial DNA:RNA hybrid helicase (RHON1) (1):
- csav3_3g022220
